L-lysine biosynthesis via DAP pathway in Bordetella avium 197N

Class: Amino-acid biosynthesis. Proteins placed by automatic annotation (unreviewed entries).

Sub-pathway: (S)-tetrahydrodipicolinate from L-aspartate
Step 1 of 4: aspartate kinase (EC 2.7.2.4). Genes: ask (BAV2558, Q2KX43)
  L-aspartate + ATP = 4-phospho-L-aspartate + ADP [RHEA:23776]
Step 2 of 4: aspartate-semialdehyde dehydrogenase (EC 1.2.1.11). Genes: asd (BAV2267, Q2KYL6)
  L-aspartate 4-semialdehyde + phosphate + NADP(+) = 4-phospho-L-aspartate + NADPH + H(+) [RHEA:24284]
Step 3 of 4: 4-hydroxy-tetrahydrodipicolinate synthase (EC 4.3.3.7). Genes: dapA (BAV2594, Q2KWY6), dapA (BAV0110, Q2L1M0)
  L-aspartate 4-semialdehyde + pyruvate = (2S,4S)-4-hydroxy-2,3,4,5-tetrahydrodipicolinate + H2O + H(+) [RHEA:34171]
Step 4 of 4: 4-hydroxy-tetrahydrodipicolinate reductase (EC 1.17.1.8). Genes: dapB (BAV2726, Q2KW85)
  (S)-2,3,4,5-tetrahydrodipicolinate + NADP(+) + H2O = (2S,4S)-4-hydroxy-2,3,4,5-tetrahydrodipicolinate + NADPH + H(+) [RHEA:35331]
  (S)-2,3,4,5-tetrahydrodipicolinate + NAD(+) + H2O = (2S,4S)-4-hydroxy-2,3,4,5-tetrahydrodipicolinate + NADH + H(+) [RHEA:35323]

Sub-pathway: DL-2,6-diaminopimelate from LL-2,6-diaminopimelate
Step 1 of 1: diaminopimelate epimerase (EC 5.1.1.7). Genes: dapF (BAV0155, Q2L1A2)
  (2S,6S)-2,6-diaminopimelate = meso-2,6-diaminopimelate [RHEA:15393]

Sub-pathway: L-lysine from DL-2,6-diaminopimelate
Step 1 of 1: diaminopimelate decarboxylase (EC 4.1.1.20). Genes: lysA (BAV0070, Q2L205)
  meso-2,6-diaminopimelate + H(+) = L-lysine + CO2 [RHEA:15101]
